Organism: Miscanthus sinensis
Source: MapMan bin assignment (PLAZA 5.0)

Classical (5):
Misin10G047300, Misin14G059600, Misin15G063600, Misin10G048000, Misin09G052100

Subgroup 2 (2):
Misin13G149900, Misin07G268900

Subgroup 3 (2):
Misin14G051000 Misin15G073200

Atypical (9):
Misin05G215300, Misin04G134800, MisinT258900, Misin19G084300, Misin06G214600, Misin08G295100, Misin18G089000, Misin07G506400, MisinT286700

MapMan bin: Protein modification > phosphorylation > protein tyrosine phosphatase (PTP) superfamily
Identifier: 18.4.24
Parent bin: Protein modification > phosphorylation
Child terms with annotated genes: Protein modification > phosphorylation > protein tyrosine phosphatase (PTP) superfamily > classical PTP phosphatase (5); Protein modification > phosphorylation > protein tyrosine phosphatase (PTP) superfamily > PTP phosphatase (LMW) (2); Protein modification > phosphorylation > protein tyrosine phosphatase (PTP) superfamily > PTP phosphatase (SSU72) (2); Protein modification > phosphorylation > protein tyrosine phosphatase (PTP) superfamily > atypical PTP phosphatase (PFA-DSP) (9)
